Organism: Alteribacter keqinensis. Proteins placed by automatic annotation (unreviewed entries).

Sub-pathway: L-glutamate from L-proline
Step 1 of 2: proline dehydrogenase (EC 1.5.5.2). Genes: EBO34_19655 (A0A3M7TMN2)
  L-proline + a quinone = (S)-1-pyrroline-5-carboxylate + a quinol + H(+) [RHEA:23784]
Step 2 of 2: L-glutamate gamma-semialdehyde dehydrogenase (EC 1.2.1.88). Genes: pruA (EBO34_19645, A0A3M7TMC7)
  L-glutamate 5-semialdehyde + NAD(+) + H2O = L-glutamate + NADH + 2 H(+) [RHEA:30235]

Pathway: L-proline degradation into L-glutamate (amino-acid degradation) in Alteribacter keqinensis.
